CDP-diacylglycerol biosynthesis in Arthrobacter bussei

Class: Phospholipid metabolism. Proteins placed by automatic annotation (unreviewed entries).

Sub-pathway: CDP-diacylglycerol from sn-glycerol 3-phosphate
Step 3 of 3: phosphatidate cytidylyltransferase (EC 2.7.7.41). Genes: FNH21_13885 (A0A7X1NRN9)
  a 1,2-diacyl-sn-glycero-3-phosphate + CTP + H(+) = a CDP-1,2-diacyl-sn-glycerol + diphosphate [RHEA:16229]
